Gluconeogenesis in Mariniphaga anaerophila

Class: Carbohydrate biosynthesis. Proteins placed by automatic annotation (unreviewed entries).

Member: glucose-6-phosphate isomerase (EC 5.3.1.9). Genes: pgi (SAMN05444274_103333, A0A1M4YFF1)
  alpha-D-glucose 6-phosphate = beta-D-fructose 6-phosphate [RHEA:11816]
Member: triose-phosphate isomerase (EC 5.3.1.1). Genes: tpiA (SAMN05444274_102258, A0A1M4VZZ7)
  D-glyceraldehyde 3-phosphate = dihydroxyacetone phosphate [RHEA:18585]
Member: phosphoenolpyruvate carboxykinase (ATP) (EC 4.1.1.49). Genes: pckA (SAMN05444274_11817, A0A1M5G9P9)
  oxaloacetate + ATP = phosphoenolpyruvate + ADP + CO2 [RHEA:18617]
